(S)-allantoin degradation in Crenobacter luteus

Class: Nitrogen metabolism. Proteins placed by automatic annotation (unreviewed entries).

Sub-pathway: (S)-ureidoglycolate from allantoate (aminidohydrolase route)
Step 1 of 1: allantoicase (EC 3.5.3.4). Genes: alc (AVW16_09350, A0A163CUF8)
  allantoate + H2O = (S)-ureidoglycolate + urea [RHEA:11016]

Not placed at a step:
Member: ureidoglycolate lyase (EC 4.3.2.3). Genes: allA (AVW16_09355, A0A161R8W2)
  (S)-ureidoglycolate = urea + glyoxylate [RHEA:11304]
